A KEGG organism pathway
Organism: Enterococcus casseliflavus (Prokaryotes > Bacteria > Bacilli > Enterococcus)
Derived from the reference map by orthology, which does not show that the pathway is active here.

Reaction sequence 1:
Step 1: UDP-N-acetyl-alpha-D-glucosamine <=> UDP-N-acetyl-D-mannosamine (R00420, EC 5.1.3.14). Catalysed by UDP-N-acetylglucosamine 2-epimerase (non-hydrolysing): ECBG_01731, ECBG_02155.
Step 2: UDP-N-acetyl-D-mannosamine => UDP-N-acetyl-D-mannosaminouronate. UDP-N-acetyl-D-mannosamine + 2 NAD+ + H2O <=> UDP-N-acetyl-D-mannosaminouronate + 2 NADH + 2 H+ (R03317, EC 1.1.1.336). Catalysed by UDP-N-acetyl-D-mannosaminuronic acid dehydrogenase: ECBG_01723.

Further reactions:
  UDP-N-acetyl-alpha-D-glucosamine => UDP-2-acetamido-4-dehydro-2,6-dideoxyglucose. UDP-N-acetyl-alpha-D-glucosamine <=> UDP-2-acetamido-4-dehydro-2,6-dideoxyglucose + H2O (R10266, EC 4.2.1.135). Catalysed by UDP-N-acetylglucosamine 4,6-dehydratase: ECBG_00487.
  UDP-glucose => UDP-glucuronate. UDP-glucose + H2O + 2 NAD+ <=> UDP-glucuronate + 2 NADH + 2 H+ (R00286, EC 1.1.1.22). Catalysed by UDPglucose 6-dehydrogenase: ECBG_00499.
  D-Glucose 1-phosphate <=> UDP-glucose. UTP + D-Glucose 1-phosphate <=> Diphosphate + UDP-glucose (R00289, EC 2.7.7.9). Catalysed by UTP--glucose-1-phosphate uridylyltransferase: ECBG_00671.
  N-Acetyl-alpha-D-glucosamine 1-phosphate => UDP-N-acetyl-alpha-D-glucosamine. UTP + N-Acetyl-alpha-D-glucosamine 1-phosphate <=> Diphosphate + UDP-N-acetyl-alpha-D-glucosamine (R00416, EC 2.7.7.23). Catalysed by bifunctional UDP-N-acetylglucosamine pyrophosphorylase / glucosamine-1-phosphate N-acetyltransferase: ECBG_02976.

Name of this pathway: O-Antigen nucleotide sugar biosynthesis - Enterococcus casseliflavus
KEGG pathway ecas00541
Class: Metabolism > Glycan biosynthesis and metabolism

Modules complete in this genome:
  UDP-ManNAcA biosynthesis, UDP-GlcNAc => UDP-ManNAcA (M01014)
